Organism: Eimeria acervulina. Proteins placed by automatic annotation (unreviewed entries).

Member: dolichyl-diphosphooligosaccharide--protein glycotransferase (EC 2.4.99.18). Genes: EAH_00010080 (U6GI23)
  a di-trans,poly-cis-dolichyl diphosphooligosaccharide + L-asparaginyl-[protein] = N(4)-(oligosaccharide-(1->4)-N-acetyl-beta-D-glucosaminyl-(1->4)-N-acetyl-beta-D-glucosaminyl)-L-asparaginyl-[protein] + a di-trans,poly-cis-dolichyl diphosphate + H(+) [RHEA:22980]
Member: GDP-Man:Man2GlcNAc2-PP-dolichol alpha-1,6-mannosyltransferase (EC 2.4.1.257); GDP-Man:Man1GlcNAc2-PP-dolichol alpha-1,3-mannosyltransferase (EC 2.4.1.132). Genes: EAH_00008820 (U6GTB5)
  an alpha-D-Man-(1->3)-beta-D-Man-(1->4)-beta-D-GlcNAc-(1->4)-alpha-D-GlcNAc-diphospho-di-trans,poly-cis-dolichol + GDP-alpha-D-mannose = an alpha-D-Man-(1->3)-[alpha-D-Man-(1->6)]-beta-D-Man-(1->4)-beta-D-GlcNAc-(1->4)-alpha-D-GlcNAc-diphospho-di-trans,poly-cis-dolichol + GDP + H(+) [RHEA:29519]
  a beta-D-Man-(1->4)-beta-D-GlcNAc-(1->4)-alpha-D-GlcNAc-diphospho-di-trans,poly-cis-dolichol + GDP-alpha-D-mannose = an alpha-D-Man-(1->3)-beta-D-Man-(1->4)-beta-D-GlcNAc-(1->4)-alpha-D-GlcNAc-diphospho-di-trans,poly-cis-dolichol + GDP + H(+) [RHEA:29515]
Other members. Genes: EAH_00013610 (U6GIV5), EAH_00029360 (U6GQV1)

Pathway: protein glycosylation (protein modification) in Eimeria acervulina.
